# Glycerolipid metabolism - Coxiella burnetii RSA 331
KEGG pathway cbs00561
Organism: Coxiella burnetii RSA 331 (Prokaryotes > Bacteria > other Gammaproteobacteria > Coxiella)
Derived from the reference map by orthology, which does not show that the pathway is active here.
Class: Metabolism > Lipid metabolism

## Reactions
1-Acyl-sn-glycerol 3-phosphate => Phosphatidate. Phosphatidate + CoA <=> 1-Acyl-sn-glycerol 3-phosphate + Acyl-CoA (R02241, EC 2.3.1.51). Catalysed by 1-acyl-sn-glycerol-3-phosphate acyltransferase: COXBURSA331_A2175, COXBURSA331_A1333.
Glycerol => sn-Glycerol 3-phosphate. ATP + Glycerol <=> ADP + sn-Glycerol 3-phosphate (R00847, EC 2.7.1.30). Catalysed by glycerol kinase: glpK (COXBURSA331_A1011).
Acyl phosphate + sn-Glycerol 3-phosphate => 1-Acyl-sn-glycerol 3-phosphate. Acyl phosphate + sn-Glycerol 3-phosphate <=> 1-Acyl-sn-glycerol 3-phosphate + Orthophosphate (R12241, EC 2.3.1.275). Catalysed by acyl phosphate:glycerol-3-phosphate acyltransferase: COXBURSA331_A1382.
Acyl-[acyl-carrier protein] => Acyl phosphate. Acyl-[acyl-carrier protein] + Orthophosphate <=> Acyl phosphate + Acyl-carrier protein (R12240, EC 2.3.1.274). Catalysed by phosphate acyltransferase: plsX (COXBURSA331_A0601).
